One subsystem of Gut microbiome atlas model msp_1391, a genome-scale metabolic model of unclassified Phascolarctobacterium (metagenomic species pangenome msp_1391): 9 reactions.
The model file names no subsystems; reactions are grouped by the subsystem or pathway that their identifiers have in BiGG, VMH, KEGG or MetaCyc, so a group may be only a fragment of its pathway.

- ATP + Ala-Ala + UDP-N-acetylmuramoyl-L-alanyl-D-glutamyl-L-lysine → ADP + Phosphate + H+ + UDP-N-acetylmuramoyl-L-alanyl-D-glutamyl-L-lysyl-D-alanyl-D-alanine in the cytosol. UDP-N-acetylmuramoyl-L-alanyl-D-glutamyl-L-lysine:alanyl-D-alanine (EC 6.3.2.10), no gene assigned.
- ATP + Ala-Ala + UDP-N-acetylmuramoyl-L-alanyl-gamma-D-glutamyl-L-lysine → ADP + Phosphate + H+ + UDPMurAc(oyl-L-Ala-D-gamma-Glu-L-Lys-D-Ala-D-Ala) in the cytosol. UDP-N-acetylmuramoyl-L-alanyl-D-glutamyl-L-lysine:alanyl-D-alanine (EC 6.3.2.10), no gene assigned.
- Undecaprenylphosphate + UDPMurAc(oyl-L-Ala-D-gamma-Glu-L-Lys-D-Ala-D-Ala) ⇌ UMP + MurAc(oyl-L-Ala-D-gamma-Glu-L-Lys-D-Ala-D-Ala)-diphospho- undecaprenol in the cytosol. UDPMurAc(oyl-L-Ala-D-gamma-Glu-L-Lys-D-Ala-D-Ala):undecaprenyl- (EC 2.7.8.13), no gene assigned.
- Undecaprenylphosphate + UDP-N-acetylmuramoyl-L-alanyl-D-glutamyl-6-carboxy-L-lysyl-D-alanyl- D-alanine ⇌ UMP + Undecaprenyl-diphospho-N-acetylmuramoyl-L-alanyl-D-glutamyl-meso-2-6-diaminopimeloyl-D-alanyl-D-alanine in the cytosol. UDPMurAc(oyl-L-Ala-D-gamma-Glu-L-Lys-D-Ala-D-Ala):undecaprenyl- (EC 2.7.8.13), no gene assigned.
- UDP-N-acetylglucosamine + Undecaprenyl-diphospho-N-acetylmuramoyl-L-alanyl-D-glutamyl-meso-2-6-diaminopimeloyl-D-alanyl-D-alanine ⇌ UDP + Undecaprenyl-diphospho-N-acetylmuramoyl--N-acetylglucosamine-L-ala-D-glu-meso-2-6-diaminopimeloyl-D-ala-D-ala in the cytosol. UDP-N-acetylglucosamine-N-acetylmuramyl-(pentapeptide)pyrophosphoryl-undecaprenol N-acetylglucosamine transferase (EC 2.4.1.227), no gene assigned.
- UDP-N-acetylglucosamine + MurAc(oyl-L-Ala-D-gamma-Glu-L-Lys-D-Ala-D-Ala)-diphospho- undecaprenol ⇌ UDP + Undecaprenyl-diphospho-N-acetylmuramoyl-(N-acetylglucosamine)-L-alanyl-gamma-D-glutamyl-L-lysyl-D-alanyl-D-alanine in the cytosol. UDP-N-acetylglucosamine-N-acetylmuramyl-(pentapeptide)pyrophosphoryl-undecaprenol N-acetylglucosamine transferase (EC 2.4.1.227), no gene assigned.
- ATP + NH3 + Undecaprenyl-diphospho-N-acetylmuramoyl-(N-acetylglucosamine)-L-alanyl-gamma-D-glutamyl-L-lysyl-D-alanyl-D-alanine → ADP + Phosphate + H+ + Undecaprenyl-diphospho-N-acetylmuramoyl-(N-acetylglucosamine)-L-alanyl-D-isoglutaminyl-L-lysyl-D-alanyl-D-alanine in the cytosol. Undecaprenyl-diphospho-N-acetylmuramoyl-(N-acetylglucosamine)- (EC 6.3.1.2), no gene assigned.
- ATP + Undecaprenol → ADP + Undecaprenylphosphate in the cytosol. ATP:undecaprenol phosphotransferase (EC 2.7.1.66), no gene assigned.
- H2O + Bactoprenyl diphosphate → Phosphate + H+ + Undecaprenylphosphate in the cytosol. Undecaprenyl-diphosphate phosphohydrolase (EC 3.6.1.27), no gene assigned.

Subsystem: Peptidoglycan biosynthesis